Oxalate degradation in Nonomuraea fuscirosea

Class: Metabolic intermediate degradation. Proteins placed by automatic annotation (unreviewed entries).

Sub-pathway: CO(2) and formate from oxalate
Step 1 of 2: formyl-CoA transferase (EC 2.8.3.16). Genes: frc (B0I32_102426, A0A2T0N9A5)
  formyl-CoA + oxalate = oxalyl-CoA + formate [RHEA:16545]
